Regulon: BGIOSGA011963 targets (part 5 of 8)
Species: Oryza sativa Indica Group
Database: PlantRegMap
Method: promoter scan with the factor's binding motif, no further support

Genes with the motif in their promoter, continued:
BGIOSGA019650, BGIOSGA019651, BGIOSGA019657, BGIOSGA019658, BGIOSGA019660, BGIOSGA019662, BGIOSGA019668, BGIOSGA019670, BGIOSGA019671, BGIOSGA019674, BGIOSGA019678, BGIOSGA019679, BGIOSGA019682, BGIOSGA019685, BGIOSGA019688, BGIOSGA019689, BGIOSGA019690, BGIOSGA019692, BGIOSGA019693, BGIOSGA019694, BGIOSGA019695, BGIOSGA019696, BGIOSGA019699, BGIOSGA019700, BGIOSGA019701,
BGIOSGA019702, BGIOSGA019707, BGIOSGA019708, BGIOSGA019713, BGIOSGA019715, BGIOSGA019728, BGIOSGA019729, BGIOSGA019730, BGIOSGA019731, BGIOSGA019732, BGIOSGA019735, BGIOSGA019738, BGIOSGA019744, BGIOSGA019750, BGIOSGA019752, BGIOSGA019754, BGIOSGA019756, BGIOSGA019758, BGIOSGA019759, BGIOSGA019760, BGIOSGA019763, BGIOSGA019764, BGIOSGA019769, BGIOSGA019771, BGIOSGA019776,
BGIOSGA019777, BGIOSGA019779, BGIOSGA019780, BGIOSGA019781, BGIOSGA019784, BGIOSGA019785, BGIOSGA019790, BGIOSGA019793, BGIOSGA019797, BGIOSGA019799, BGIOSGA019805, BGIOSGA019806, BGIOSGA019807, BGIOSGA019808, BGIOSGA019809, BGIOSGA019810, BGIOSGA019812, BGIOSGA019813, BGIOSGA019815, BGIOSGA019818, BGIOSGA019823, BGIOSGA019824, BGIOSGA019825, BGIOSGA019826, BGIOSGA019839,
BGIOSGA019840, BGIOSGA019841, BGIOSGA019844, BGIOSGA019852, BGIOSGA019853, BGIOSGA019855, BGIOSGA019856, BGIOSGA019859, BGIOSGA019863, BGIOSGA019866, BGIOSGA019867, BGIOSGA019868, BGIOSGA019869, BGIOSGA019870, BGIOSGA019871, BGIOSGA019872, BGIOSGA019873, BGIOSGA019877, BGIOSGA019879, BGIOSGA019880, BGIOSGA019881, BGIOSGA019882, BGIOSGA019885, BGIOSGA019886, BGIOSGA019887,
BGIOSGA019888, BGIOSGA019893, BGIOSGA019894, BGIOSGA019895, BGIOSGA019897, BGIOSGA019898, BGIOSGA019902, BGIOSGA019906, BGIOSGA019907, BGIOSGA019910, BGIOSGA019912, BGIOSGA019914, BGIOSGA019923, BGIOSGA019929, BGIOSGA019930, BGIOSGA019936, BGIOSGA019941, BGIOSGA019943, BGIOSGA019947, BGIOSGA019949, BGIOSGA019950, BGIOSGA019955, BGIOSGA019956, BGIOSGA019957, BGIOSGA019959,
BGIOSGA019961, BGIOSGA019964, BGIOSGA019965, BGIOSGA019966, BGIOSGA019969, BGIOSGA019974, BGIOSGA019975, BGIOSGA019979, BGIOSGA019983, BGIOSGA019984, BGIOSGA019987, BGIOSGA019988, BGIOSGA019990, BGIOSGA019993, BGIOSGA019996, BGIOSGA019998, BGIOSGA020000, BGIOSGA020001, BGIOSGA020002, BGIOSGA020004, BGIOSGA020005, BGIOSGA020007, BGIOSGA020008, BGIOSGA020010, BGIOSGA020011,
BGIOSGA020012, BGIOSGA020013, BGIOSGA020014, BGIOSGA020015, BGIOSGA020017, BGIOSGA020018, BGIOSGA020019, BGIOSGA020020, BGIOSGA020025, BGIOSGA020026, BGIOSGA020027, BGIOSGA020030, BGIOSGA020033, BGIOSGA020037, BGIOSGA020039, BGIOSGA020042, BGIOSGA020048, BGIOSGA020049, BGIOSGA020050, BGIOSGA020051, BGIOSGA020052, BGIOSGA020053, BGIOSGA020055, BGIOSGA020056, BGIOSGA020061,
BGIOSGA020062, BGIOSGA020063, BGIOSGA020065, BGIOSGA020071, BGIOSGA020075, BGIOSGA020083, BGIOSGA020084, BGIOSGA020086, BGIOSGA020087, BGIOSGA020090, BGIOSGA020093, BGIOSGA020094, BGIOSGA020095, BGIOSGA020098, BGIOSGA020102, BGIOSGA020104, BGIOSGA020106, BGIOSGA020110, BGIOSGA020111, BGIOSGA020112, BGIOSGA020114, BGIOSGA020115, BGIOSGA020117, BGIOSGA020118, BGIOSGA020122,
BGIOSGA020123, BGIOSGA020124, BGIOSGA020128, BGIOSGA020129, BGIOSGA020133, BGIOSGA020134, BGIOSGA020137, BGIOSGA020138, BGIOSGA020141, BGIOSGA020148, BGIOSGA020149, BGIOSGA020150, BGIOSGA020155, BGIOSGA020156, BGIOSGA020157, BGIOSGA020158, BGIOSGA020161, BGIOSGA020162, BGIOSGA020163, BGIOSGA020169, BGIOSGA020171, BGIOSGA020174, BGIOSGA020180, BGIOSGA020187, BGIOSGA020189,
BGIOSGA020190, BGIOSGA020191, BGIOSGA020192, BGIOSGA020194, BGIOSGA020197, BGIOSGA020201, BGIOSGA020202, BGIOSGA020203, BGIOSGA020205, BGIOSGA020206, BGIOSGA020209, BGIOSGA020210, BGIOSGA020215, BGIOSGA020217, BGIOSGA020219, BGIOSGA020220, BGIOSGA020221, BGIOSGA020222, BGIOSGA020224, BGIOSGA020228, BGIOSGA020229, BGIOSGA020230, BGIOSGA020232, BGIOSGA020233, BGIOSGA020234,
BGIOSGA020235, BGIOSGA020237, BGIOSGA020240, BGIOSGA020241, BGIOSGA020245, BGIOSGA020249, BGIOSGA020250, BGIOSGA020251, BGIOSGA020253, BGIOSGA020254, BGIOSGA020256, BGIOSGA020257, BGIOSGA020259, BGIOSGA020260, BGIOSGA020262, BGIOSGA020263, BGIOSGA020274, BGIOSGA020275, BGIOSGA020276, BGIOSGA020278, BGIOSGA020279, BGIOSGA020280, BGIOSGA020285, BGIOSGA020286, BGIOSGA020290,
BGIOSGA020293, BGIOSGA020294, BGIOSGA020296, BGIOSGA020297, BGIOSGA020298, BGIOSGA020306, BGIOSGA020307, BGIOSGA020309, BGIOSGA020310, BGIOSGA020311, BGIOSGA020312, BGIOSGA020313, BGIOSGA020314, BGIOSGA020315, BGIOSGA020316, BGIOSGA020317, BGIOSGA020320, BGIOSGA020321, BGIOSGA020323, BGIOSGA020325, BGIOSGA020327, BGIOSGA020328, BGIOSGA020329, BGIOSGA020330, BGIOSGA020331,
BGIOSGA020332, BGIOSGA020334, BGIOSGA020335, BGIOSGA020336, BGIOSGA020338, BGIOSGA020339, BGIOSGA020340, BGIOSGA020344, BGIOSGA020347, BGIOSGA020348, BGIOSGA020349, BGIOSGA020350, BGIOSGA020354, BGIOSGA020355, BGIOSGA020357, BGIOSGA020358, BGIOSGA020360, BGIOSGA020363, BGIOSGA020368, BGIOSGA020370, BGIOSGA020371, BGIOSGA020374, BGIOSGA020375, BGIOSGA020377, BGIOSGA020379,
BGIOSGA020380, BGIOSGA020381, BGIOSGA020382, BGIOSGA020383, BGIOSGA020384, BGIOSGA020403, BGIOSGA020404, BGIOSGA020406, BGIOSGA020407, BGIOSGA020408, BGIOSGA020411, BGIOSGA020412, BGIOSGA020413, BGIOSGA020417, BGIOSGA020419, BGIOSGA020421, BGIOSGA020427, BGIOSGA020428, BGIOSGA020432, BGIOSGA020435, BGIOSGA020438, BGIOSGA020448, BGIOSGA020449, BGIOSGA020453, BGIOSGA020458,
BGIOSGA020460, BGIOSGA020462, BGIOSGA020463, BGIOSGA020471, BGIOSGA020473, BGIOSGA020476, BGIOSGA020479, BGIOSGA020480, BGIOSGA020481, BGIOSGA020485, BGIOSGA020487, BGIOSGA020491, BGIOSGA020493, BGIOSGA020496, BGIOSGA020498, BGIOSGA020501, BGIOSGA020503, BGIOSGA020510, BGIOSGA020512, BGIOSGA020513, BGIOSGA020518, BGIOSGA020519, BGIOSGA020520, BGIOSGA020523, BGIOSGA020526,
BGIOSGA020531, BGIOSGA020532, BGIOSGA020533, BGIOSGA020535, BGIOSGA020536, BGIOSGA020537, BGIOSGA020540, BGIOSGA020541, BGIOSGA020542, BGIOSGA020543, BGIOSGA020544, BGIOSGA020547, BGIOSGA020549, BGIOSGA020551, BGIOSGA020553, BGIOSGA020554, BGIOSGA020555, BGIOSGA020556, BGIOSGA020558, BGIOSGA020560, BGIOSGA020566, BGIOSGA020571, BGIOSGA020573, BGIOSGA020575, BGIOSGA020576,
BGIOSGA020579, BGIOSGA020580, BGIOSGA020581, BGIOSGA020583, BGIOSGA020587, BGIOSGA020589, BGIOSGA020594, BGIOSGA020599, BGIOSGA020603, BGIOSGA020605, BGIOSGA020608, BGIOSGA020611, BGIOSGA020615, BGIOSGA020619, BGIOSGA020620, BGIOSGA020634, BGIOSGA020637, BGIOSGA020638, BGIOSGA020639, BGIOSGA020645, BGIOSGA020646, BGIOSGA020647, BGIOSGA020650, BGIOSGA020652, BGIOSGA020653,
BGIOSGA020654, BGIOSGA020655, BGIOSGA020660, BGIOSGA020661, BGIOSGA020662, BGIOSGA020663, BGIOSGA020670, BGIOSGA020672, BGIOSGA020673, BGIOSGA020675, BGIOSGA020677, BGIOSGA020678, BGIOSGA020679, BGIOSGA020680, BGIOSGA020681, BGIOSGA020683, BGIOSGA020684, BGIOSGA020696, BGIOSGA020701, BGIOSGA020702, BGIOSGA020703, BGIOSGA020705, BGIOSGA020706, BGIOSGA020707, BGIOSGA020708,
BGIOSGA020709, BGIOSGA020717, BGIOSGA020719, BGIOSGA020720, BGIOSGA020724, BGIOSGA020725, BGIOSGA020726, BGIOSGA020727, BGIOSGA020728, BGIOSGA020729, BGIOSGA020731, BGIOSGA020732, BGIOSGA020733, BGIOSGA020734, BGIOSGA020739, BGIOSGA020741, BGIOSGA020748, BGIOSGA020750, BGIOSGA020752, BGIOSGA020754, BGIOSGA020755, BGIOSGA020756, BGIOSGA020757, BGIOSGA020759, BGIOSGA020761,
BGIOSGA020765, BGIOSGA020766, BGIOSGA020769, BGIOSGA020770, BGIOSGA020772, BGIOSGA020773, BGIOSGA020774, BGIOSGA020776, BGIOSGA020780, BGIOSGA020781, BGIOSGA020784, BGIOSGA020785, BGIOSGA020786, BGIOSGA020788, BGIOSGA020792, BGIOSGA020795, BGIOSGA020798, BGIOSGA020799, BGIOSGA020801, BGIOSGA020807, BGIOSGA020809, BGIOSGA020814, BGIOSGA020815, BGIOSGA020817, BGIOSGA020818,
BGIOSGA020820, BGIOSGA020822, BGIOSGA020823, BGIOSGA020824, BGIOSGA020825, BGIOSGA020827, BGIOSGA020828, BGIOSGA020832, BGIOSGA020834, BGIOSGA020836, BGIOSGA020837, BGIOSGA020840, BGIOSGA020841, BGIOSGA020854, BGIOSGA020855, BGIOSGA020857, BGIOSGA020858, BGIOSGA020859, BGIOSGA020860, BGIOSGA020861, BGIOSGA020863, BGIOSGA020866, BGIOSGA020877, BGIOSGA020878, BGIOSGA020881,
BGIOSGA020884, BGIOSGA020885, BGIOSGA020890, BGIOSGA020891, BGIOSGA020892, BGIOSGA020893, BGIOSGA020894, BGIOSGA020895, BGIOSGA020896, BGIOSGA020900, BGIOSGA020901, BGIOSGA020902, BGIOSGA020903, BGIOSGA020912, BGIOSGA020913, BGIOSGA020920, BGIOSGA020924, BGIOSGA020925, BGIOSGA020926, BGIOSGA020927, BGIOSGA020931, BGIOSGA020934, BGIOSGA020936, BGIOSGA020937, BGIOSGA020939,
BGIOSGA020940, BGIOSGA020943, BGIOSGA020947, BGIOSGA020951, BGIOSGA020956, BGIOSGA020957, BGIOSGA020964, BGIOSGA020971, BGIOSGA020989, BGIOSGA020992, BGIOSGA020996, BGIOSGA021000, BGIOSGA021001, BGIOSGA021002, BGIOSGA021005, BGIOSGA021007, BGIOSGA021009, BGIOSGA021011, BGIOSGA021015, BGIOSGA021017, BGIOSGA021018, BGIOSGA021023, BGIOSGA021025, BGIOSGA021026, BGIOSGA021031,
BGIOSGA021032, BGIOSGA021033, BGIOSGA021034, BGIOSGA021038, BGIOSGA021039, BGIOSGA021040, BGIOSGA021044, BGIOSGA021045, BGIOSGA021046, BGIOSGA021049, BGIOSGA021050, BGIOSGA021054, BGIOSGA021058, BGIOSGA021060, BGIOSGA021062, BGIOSGA021063, BGIOSGA021074, BGIOSGA021076, BGIOSGA021079, BGIOSGA021085, BGIOSGA021095, BGIOSGA021098, BGIOSGA021099, BGIOSGA021102, BGIOSGA021103,
BGIOSGA021104, BGIOSGA021106, BGIOSGA021107, BGIOSGA021110, BGIOSGA021112, BGIOSGA021113, BGIOSGA021123, BGIOSGA021125, BGIOSGA021126, BGIOSGA021129, BGIOSGA021130, BGIOSGA021133, BGIOSGA021135, BGIOSGA021137, BGIOSGA021139, BGIOSGA021140, BGIOSGA021144, BGIOSGA021151, BGIOSGA021157, BGIOSGA021159, BGIOSGA021160, BGIOSGA021161, BGIOSGA021163, BGIOSGA021164, BGIOSGA021166,
BGIOSGA021167, BGIOSGA021169, BGIOSGA021170, BGIOSGA021175, BGIOSGA021177, BGIOSGA021183, BGIOSGA021189, BGIOSGA021190, BGIOSGA021194, BGIOSGA021196, BGIOSGA021199, BGIOSGA021203, BGIOSGA021208, BGIOSGA021211, BGIOSGA021213, BGIOSGA021216, BGIOSGA021234, BGIOSGA021235, BGIOSGA021236, BGIOSGA021246, BGIOSGA021252, BGIOSGA021256, BGIOSGA021263, BGIOSGA021265, BGIOSGA021271,
BGIOSGA021272, BGIOSGA021273, BGIOSGA021278, BGIOSGA021279, BGIOSGA021282, BGIOSGA021283, BGIOSGA021296, BGIOSGA021299, BGIOSGA021304, BGIOSGA021307, BGIOSGA021309, BGIOSGA021312, BGIOSGA021315, BGIOSGA021319, BGIOSGA021320, BGIOSGA021321, BGIOSGA021325, BGIOSGA021327, BGIOSGA021328, BGIOSGA021329, BGIOSGA021330, BGIOSGA021332, BGIOSGA021334, BGIOSGA021335, BGIOSGA021337,
BGIOSGA021341, BGIOSGA021342, BGIOSGA021343, BGIOSGA021344, BGIOSGA021346, BGIOSGA021347, BGIOSGA021354, BGIOSGA021360, BGIOSGA021365, BGIOSGA021370, BGIOSGA021371, BGIOSGA021378, BGIOSGA021382, BGIOSGA021383, BGIOSGA021390, BGIOSGA021401, BGIOSGA021402, BGIOSGA021408, BGIOSGA021412, BGIOSGA021420, BGIOSGA021421, BGIOSGA021422, BGIOSGA021424, BGIOSGA021427, BGIOSGA021436,
BGIOSGA021437, BGIOSGA021438, BGIOSGA021444, BGIOSGA021448, BGIOSGA021465, BGIOSGA021469, BGIOSGA021471, BGIOSGA021472, BGIOSGA021476, BGIOSGA021478, BGIOSGA021479, BGIOSGA021481, BGIOSGA021482, BGIOSGA021485, BGIOSGA021486, BGIOSGA021489, BGIOSGA021492, BGIOSGA021493, BGIOSGA021495, BGIOSGA021498, BGIOSGA021501, BGIOSGA021504, BGIOSGA021511, BGIOSGA021512, BGIOSGA021514,
BGIOSGA021516, BGIOSGA021521, BGIOSGA021522, BGIOSGA021523, BGIOSGA021525, BGIOSGA021529, BGIOSGA021531, BGIOSGA021533, BGIOSGA021534, BGIOSGA021538, BGIOSGA021540, BGIOSGA021541, BGIOSGA021542, BGIOSGA021547, BGIOSGA021548, BGIOSGA021550, BGIOSGA021557, BGIOSGA021559, BGIOSGA021561, BGIOSGA021564, BGIOSGA021565, BGIOSGA021571, BGIOSGA021572, BGIOSGA021573, BGIOSGA021574,
BGIOSGA021575, BGIOSGA021576, BGIOSGA021577, BGIOSGA021578, BGIOSGA021582, BGIOSGA021584, BGIOSGA021587, BGIOSGA021588, BGIOSGA021590, BGIOSGA021594, BGIOSGA021600, BGIOSGA021603, BGIOSGA021604, BGIOSGA021605, BGIOSGA021611, BGIOSGA021613, BGIOSGA021614, BGIOSGA021618, BGIOSGA021619, BGIOSGA021620, BGIOSGA021622, BGIOSGA021623, BGIOSGA021624, BGIOSGA021626, BGIOSGA021627,
BGIOSGA021628, BGIOSGA021629, BGIOSGA021630, BGIOSGA021631, BGIOSGA021632, BGIOSGA021633, BGIOSGA021636, BGIOSGA021637, BGIOSGA021638, BGIOSGA021644, BGIOSGA021645, BGIOSGA021646, BGIOSGA021647, BGIOSGA021648, BGIOSGA021651, BGIOSGA021654, BGIOSGA021657, BGIOSGA021659, BGIOSGA021660, BGIOSGA021661, BGIOSGA021662, BGIOSGA021663, BGIOSGA021664, BGIOSGA021665, BGIOSGA021676,
BGIOSGA021677, BGIOSGA021678, BGIOSGA021680, BGIOSGA021682, BGIOSGA021689, BGIOSGA021690, BGIOSGA021691, BGIOSGA021692, BGIOSGA021694, BGIOSGA021699, BGIOSGA021700, BGIOSGA021704, BGIOSGA021708, BGIOSGA021711, BGIOSGA021712, BGIOSGA021717, BGIOSGA021718, BGIOSGA021719, BGIOSGA021720, BGIOSGA021722, BGIOSGA021725, BGIOSGA021726, BGIOSGA021728, BGIOSGA021729, BGIOSGA021733,
BGIOSGA021734, BGIOSGA021737, BGIOSGA021738, BGIOSGA021745, BGIOSGA021751, BGIOSGA021752, BGIOSGA021753, BGIOSGA021754, BGIOSGA021760, BGIOSGA021762, BGIOSGA021764, BGIOSGA021766, BGIOSGA021768, BGIOSGA021770, BGIOSGA021771, BGIOSGA021772, BGIOSGA021773, BGIOSGA021774, BGIOSGA021777, BGIOSGA021778, BGIOSGA021779, BGIOSGA021783, BGIOSGA021784, BGIOSGA021785, BGIOSGA021787,
BGIOSGA021792, BGIOSGA021793, BGIOSGA021794, BGIOSGA021798, BGIOSGA021801, BGIOSGA021802, BGIOSGA021803, BGIOSGA021810, BGIOSGA021812, BGIOSGA021815, BGIOSGA021816, BGIOSGA021818, BGIOSGA021819, BGIOSGA021820, BGIOSGA021822, BGIOSGA021823, BGIOSGA021826, BGIOSGA021828, BGIOSGA021829, BGIOSGA021830, BGIOSGA021831, BGIOSGA021832, BGIOSGA021833, BGIOSGA021836, BGIOSGA021838,
BGIOSGA021841, BGIOSGA021843, BGIOSGA021846, BGIOSGA021847, BGIOSGA021850, BGIOSGA021852, BGIOSGA021856, BGIOSGA021860, BGIOSGA021861, BGIOSGA021863, BGIOSGA021864, BGIOSGA021865, BGIOSGA021867, BGIOSGA021871, BGIOSGA021872, BGIOSGA021873, BGIOSGA021874, BGIOSGA021876, BGIOSGA021877, BGIOSGA021878, BGIOSGA021880, BGIOSGA021882, BGIOSGA021884, BGIOSGA021890, BGIOSGA021891,
BGIOSGA021892, BGIOSGA021893, BGIOSGA021897, BGIOSGA021898, BGIOSGA021899, BGIOSGA021901, BGIOSGA021905, BGIOSGA021906, BGIOSGA021907, BGIOSGA021913, BGIOSGA021916, BGIOSGA021918, BGIOSGA021924, BGIOSGA021926, BGIOSGA021930, BGIOSGA021934, BGIOSGA021937, BGIOSGA021941, BGIOSGA021945, BGIOSGA021951, BGIOSGA021958, BGIOSGA021961, BGIOSGA021963, BGIOSGA021964, BGIOSGA021967,
BGIOSGA021969, BGIOSGA021971, BGIOSGA021972, BGIOSGA021973, BGIOSGA021974, BGIOSGA021976, BGIOSGA021977, BGIOSGA021978, BGIOSGA021979, BGIOSGA021980, BGIOSGA021981, BGIOSGA021983, BGIOSGA021985, BGIOSGA021987, BGIOSGA021991, BGIOSGA021992, BGIOSGA021993, BGIOSGA021995, BGIOSGA021999, BGIOSGA022001, BGIOSGA022003, BGIOSGA022005, BGIOSGA022009, BGIOSGA022013, BGIOSGA022014,
BGIOSGA022015, BGIOSGA022017, BGIOSGA022019, BGIOSGA022022, BGIOSGA022023, BGIOSGA022025, BGIOSGA022029, BGIOSGA022032, BGIOSGA022040, BGIOSGA022053, BGIOSGA022056, BGIOSGA022059, BGIOSGA022061, BGIOSGA022065, BGIOSGA022068, BGIOSGA022069, BGIOSGA022070, BGIOSGA022071, BGIOSGA022074, BGIOSGA022075, BGIOSGA022076, BGIOSGA022080, BGIOSGA022081, BGIOSGA022084, BGIOSGA022085,
BGIOSGA022086, BGIOSGA022088, BGIOSGA022089, BGIOSGA022090, BGIOSGA022091, BGIOSGA022096, BGIOSGA022100, BGIOSGA022106, BGIOSGA022109, BGIOSGA022111, BGIOSGA022112, BGIOSGA022118, BGIOSGA022119, BGIOSGA022120, BGIOSGA022127, BGIOSGA022129, BGIOSGA022131, BGIOSGA022137, BGIOSGA022139, BGIOSGA022142, BGIOSGA022150, BGIOSGA022152, BGIOSGA022154, BGIOSGA022161, BGIOSGA022163,
BGIOSGA022170, BGIOSGA022171, BGIOSGA022172, BGIOSGA022173, BGIOSGA022176, BGIOSGA022177, BGIOSGA022183, BGIOSGA022185, BGIOSGA022187, BGIOSGA022188, BGIOSGA022190, BGIOSGA022193, BGIOSGA022196, BGIOSGA022198, BGIOSGA022210, BGIOSGA022212, BGIOSGA022213, BGIOSGA022214, BGIOSGA022215, BGIOSGA022217, BGIOSGA022218, BGIOSGA022222, BGIOSGA022227, BGIOSGA022228, BGIOSGA022234,
BGIOSGA022235, BGIOSGA022237, BGIOSGA022238, BGIOSGA022244, BGIOSGA022247, BGIOSGA022249, BGIOSGA022251, BGIOSGA022252, BGIOSGA022253, BGIOSGA022255, BGIOSGA022257, BGIOSGA022258, BGIOSGA022259, BGIOSGA022261, BGIOSGA022262, BGIOSGA022263, BGIOSGA022264, BGIOSGA022265, BGIOSGA022268, BGIOSGA022273, BGIOSGA022274, BGIOSGA022276, BGIOSGA022277, BGIOSGA022279, BGIOSGA022282,
BGIOSGA022286, BGIOSGA022287, BGIOSGA022290, BGIOSGA022293, BGIOSGA022297, BGIOSGA022304, BGIOSGA022305, BGIOSGA022306, BGIOSGA022310, BGIOSGA022313, BGIOSGA022317, BGIOSGA022321, BGIOSGA022322, BGIOSGA022323, BGIOSGA022326, BGIOSGA022328, BGIOSGA022329, BGIOSGA022331, BGIOSGA022332, BGIOSGA022333, BGIOSGA022335, BGIOSGA022336, BGIOSGA022337, BGIOSGA022340, BGIOSGA022341,
BGIOSGA022343, BGIOSGA022346, BGIOSGA022347, BGIOSGA022348, BGIOSGA022353, BGIOSGA022354, BGIOSGA022356, BGIOSGA022357, BGIOSGA022359, BGIOSGA022360, BGIOSGA022361, BGIOSGA022362, BGIOSGA022365, BGIOSGA022366, BGIOSGA022370, BGIOSGA022371, BGIOSGA022372, BGIOSGA022376, BGIOSGA022380, BGIOSGA022381, BGIOSGA022382, BGIOSGA022383, BGIOSGA022385, BGIOSGA022386, BGIOSGA022387,
BGIOSGA022388, BGIOSGA022391, BGIOSGA022393, BGIOSGA022395, BGIOSGA022396, BGIOSGA022397, BGIOSGA022399, BGIOSGA022400, BGIOSGA022405, BGIOSGA022409, BGIOSGA022410, BGIOSGA022411, BGIOSGA022412, BGIOSGA022413, BGIOSGA022419, BGIOSGA022420, BGIOSGA022423, BGIOSGA022426, BGIOSGA022429, BGIOSGA022432, BGIOSGA022433, BGIOSGA022439, BGIOSGA022440, BGIOSGA022441, BGIOSGA022442,
BGIOSGA022447, BGIOSGA022448, BGIOSGA022449, BGIOSGA022452, BGIOSGA022455, BGIOSGA022456, BGIOSGA022457, BGIOSGA022458, BGIOSGA022461, BGIOSGA022464, BGIOSGA022466, BGIOSGA022468, BGIOSGA022477, BGIOSGA022480, BGIOSGA022481, BGIOSGA022482, BGIOSGA022485, BGIOSGA022486, BGIOSGA022489, BGIOSGA022501, BGIOSGA022503, BGIOSGA022504, BGIOSGA022509, BGIOSGA022510, BGIOSGA022511,
BGIOSGA022512, BGIOSGA022513, BGIOSGA022514, BGIOSGA022515, BGIOSGA022516, BGIOSGA022517, BGIOSGA022523, BGIOSGA022525, BGIOSGA022527, BGIOSGA022528, BGIOSGA022529, BGIOSGA022530, BGIOSGA022532, BGIOSGA022537, BGIOSGA022539, BGIOSGA022540, BGIOSGA022542, BGIOSGA022544, BGIOSGA022547, BGIOSGA022548, BGIOSGA022550, BGIOSGA022551, BGIOSGA022553, BGIOSGA022554, BGIOSGA022555,
BGIOSGA022557, BGIOSGA022562, BGIOSGA022567, BGIOSGA022570, BGIOSGA022572, BGIOSGA022575, BGIOSGA022576, BGIOSGA022577, BGIOSGA022578, BGIOSGA022581, BGIOSGA022587, BGIOSGA022589, BGIOSGA022590, BGIOSGA022593, BGIOSGA022596, BGIOSGA022601, BGIOSGA022602, BGIOSGA022603, BGIOSGA022604, BGIOSGA022608, BGIOSGA022610, BGIOSGA022612, BGIOSGA022614, BGIOSGA022618, BGIOSGA022620,
BGIOSGA022622, BGIOSGA022624, BGIOSGA022625, BGIOSGA022630, BGIOSGA022632, BGIOSGA022633, BGIOSGA022635, BGIOSGA022642, BGIOSGA022646, BGIOSGA022654, BGIOSGA022655, BGIOSGA022658, BGIOSGA022661, BGIOSGA022664, BGIOSGA022665, BGIOSGA022671, BGIOSGA022675, BGIOSGA022678, BGIOSGA022681, BGIOSGA022682, BGIOSGA022688, BGIOSGA022689, BGIOSGA022695, BGIOSGA022696, BGIOSGA022703,
BGIOSGA022704, BGIOSGA022705, BGIOSGA022707, BGIOSGA022708, BGIOSGA022709, BGIOSGA022710, BGIOSGA022711, BGIOSGA022713, BGIOSGA022716, BGIOSGA022721, BGIOSGA022726, BGIOSGA022741, BGIOSGA022743, BGIOSGA022745, BGIOSGA022746, BGIOSGA022747, BGIOSGA022748, BGIOSGA022751, BGIOSGA022755, BGIOSGA022756, BGIOSGA022759, BGIOSGA022762, BGIOSGA022764, BGIOSGA022765, BGIOSGA022770,
BGIOSGA022772, BGIOSGA022773, BGIOSGA022775, BGIOSGA022778, BGIOSGA022781, BGIOSGA022784, BGIOSGA022786, BGIOSGA022792, BGIOSGA022793, BGIOSGA022795, BGIOSGA022797, BGIOSGA022799, BGIOSGA022800, BGIOSGA022807, BGIOSGA022810, BGIOSGA022811, BGIOSGA022812, BGIOSGA022813, BGIOSGA022814, BGIOSGA022815, BGIOSGA022816, BGIOSGA022817, BGIOSGA022818, BGIOSGA022820, BGIOSGA022827,
BGIOSGA022829, BGIOSGA022834, BGIOSGA022842, BGIOSGA022843, BGIOSGA022844, BGIOSGA022849, BGIOSGA022851, BGIOSGA022856, BGIOSGA022861, BGIOSGA022873, BGIOSGA022880, BGIOSGA022883, BGIOSGA022884, BGIOSGA022886, BGIOSGA022889, BGIOSGA022893, BGIOSGA022897, BGIOSGA022905, BGIOSGA022908, BGIOSGA022912, BGIOSGA022917, BGIOSGA022918, BGIOSGA022927, BGIOSGA022929, BGIOSGA022930,
BGIOSGA022932, BGIOSGA022934, BGIOSGA022936, BGIOSGA022943, BGIOSGA022949, BGIOSGA022951, BGIOSGA022952, BGIOSGA022953, BGIOSGA022958, BGIOSGA022965, BGIOSGA022966, BGIOSGA022968, BGIOSGA022971, BGIOSGA022976, BGIOSGA022978, BGIOSGA022983, BGIOSGA022985, BGIOSGA022987, BGIOSGA022989, BGIOSGA022990, BGIOSGA022992, BGIOSGA023003, BGIOSGA023006, BGIOSGA023008, BGIOSGA023016,
BGIOSGA023019, BGIOSGA023020, BGIOSGA023022, BGIOSGA023026, BGIOSGA023031, BGIOSGA023035, BGIOSGA023041, BGIOSGA023042, BGIOSGA023043, BGIOSGA023047, BGIOSGA023049, BGIOSGA023051, BGIOSGA023052, BGIOSGA023055, BGIOSGA023058, BGIOSGA023059, BGIOSGA023065, BGIOSGA023067, BGIOSGA023069, BGIOSGA023072, BGIOSGA023073, BGIOSGA023076, BGIOSGA023079, BGIOSGA023080, BGIOSGA023081,
BGIOSGA023082, BGIOSGA023084, BGIOSGA023085, BGIOSGA023086, BGIOSGA023089, BGIOSGA023090, BGIOSGA023091, BGIOSGA023094, BGIOSGA023095, BGIOSGA023099, BGIOSGA023100, BGIOSGA023101, BGIOSGA023102, BGIOSGA023104, BGIOSGA023105, BGIOSGA023107, BGIOSGA023109, BGIOSGA023110, BGIOSGA023112, BGIOSGA023115, BGIOSGA023116, BGIOSGA023118, BGIOSGA023121, BGIOSGA023124, BGIOSGA023125,
BGIOSGA023126, BGIOSGA023128, BGIOSGA023131, BGIOSGA023134, BGIOSGA023135, BGIOSGA023138, BGIOSGA023148, BGIOSGA023150, BGIOSGA023154, BGIOSGA023168, BGIOSGA023171, BGIOSGA023173, BGIOSGA023179, BGIOSGA023182, BGIOSGA023187, BGIOSGA023191, BGIOSGA023193, BGIOSGA023194, BGIOSGA023196, BGIOSGA023197, BGIOSGA023198, BGIOSGA023199, BGIOSGA023200, BGIOSGA023202, BGIOSGA023203,
BGIOSGA023204, BGIOSGA023208, BGIOSGA023210, BGIOSGA023211, BGIOSGA023215, BGIOSGA023216, BGIOSGA023218, BGIOSGA023219, BGIOSGA023223, BGIOSGA023224, BGIOSGA023225, BGIOSGA023226, BGIOSGA023227, BGIOSGA023234, BGIOSGA023235, BGIOSGA023238, BGIOSGA023242, BGIOSGA023243, BGIOSGA023245, BGIOSGA023248, BGIOSGA023252, BGIOSGA023254, BGIOSGA023255, BGIOSGA023256, BGIOSGA023265,
BGIOSGA023267, BGIOSGA023268, BGIOSGA023272, BGIOSGA023277, BGIOSGA023278, BGIOSGA023279, BGIOSGA023280, BGIOSGA023283, BGIOSGA023284, BGIOSGA023285, BGIOSGA023286, BGIOSGA023287, BGIOSGA023291, BGIOSGA023292, BGIOSGA023293, BGIOSGA023294, BGIOSGA023299, BGIOSGA023300, BGIOSGA023304, BGIOSGA023305, BGIOSGA023306, BGIOSGA023311, BGIOSGA023312, BGIOSGA023313, BGIOSGA023316,
BGIOSGA023320, BGIOSGA023324, BGIOSGA023325, BGIOSGA023326, BGIOSGA023331, BGIOSGA023333, BGIOSGA023334, BGIOSGA023336, BGIOSGA023337, BGIOSGA023339, BGIOSGA023341, BGIOSGA023343, BGIOSGA023345, BGIOSGA023346, BGIOSGA023351, BGIOSGA023358, BGIOSGA023359, BGIOSGA023360, BGIOSGA023361, BGIOSGA023362, BGIOSGA023364, BGIOSGA023365, BGIOSGA023370, BGIOSGA023371, BGIOSGA023372,
BGIOSGA023373, BGIOSGA023376, BGIOSGA023377, BGIOSGA023379, BGIOSGA023380, BGIOSGA023381, BGIOSGA023382, BGIOSGA023383, BGIOSGA023384, BGIOSGA023386, BGIOSGA023395, BGIOSGA023397, BGIOSGA023400, BGIOSGA023404, BGIOSGA023406, BGIOSGA023407, BGIOSGA023410, BGIOSGA023411, BGIOSGA023413, BGIOSGA023417, BGIOSGA023421, BGIOSGA023422, BGIOSGA023423, BGIOSGA023425, BGIOSGA023426,
BGIOSGA023428, BGIOSGA023429, BGIOSGA023430, BGIOSGA023431, BGIOSGA023432, BGIOSGA023433, BGIOSGA023444, BGIOSGA023446, BGIOSGA023447, BGIOSGA023448, BGIOSGA023449, BGIOSGA023450, BGIOSGA023455, BGIOSGA023461, BGIOSGA023464, BGIOSGA023466, BGIOSGA023467, BGIOSGA023468, BGIOSGA023470, BGIOSGA023471, BGIOSGA023474, BGIOSGA023476, BGIOSGA023477, BGIOSGA023479, BGIOSGA023480,
BGIOSGA023483, BGIOSGA023485, BGIOSGA023488, BGIOSGA023491, BGIOSGA023492, BGIOSGA023493, BGIOSGA023495, BGIOSGA023496, BGIOSGA023497, BGIOSGA023498, BGIOSGA023501, BGIOSGA023502, BGIOSGA023506, BGIOSGA023507, BGIOSGA023508, BGIOSGA023509, BGIOSGA023510, BGIOSGA023511, BGIOSGA023513, BGIOSGA023515, BGIOSGA023517, BGIOSGA023519, BGIOSGA023522, BGIOSGA023524, BGIOSGA023525,
BGIOSGA023533, BGIOSGA023535, BGIOSGA023536, BGIOSGA023537, BGIOSGA023538, BGIOSGA023540, BGIOSGA023542, BGIOSGA023544, BGIOSGA023547, BGIOSGA023549, BGIOSGA023550, BGIOSGA023551, BGIOSGA023552, BGIOSGA023553, BGIOSGA023554, BGIOSGA023558, BGIOSGA023559, BGIOSGA023560, BGIOSGA023562, BGIOSGA023565, BGIOSGA023568, BGIOSGA023569, BGIOSGA023571, BGIOSGA023577, BGIOSGA023579,
BGIOSGA023584, BGIOSGA023586, BGIOSGA023588, BGIOSGA023589, BGIOSGA023590, BGIOSGA023591, BGIOSGA023594, BGIOSGA023595, BGIOSGA023596, BGIOSGA023599, BGIOSGA023603, BGIOSGA023605, BGIOSGA023606, BGIOSGA023607, BGIOSGA023611, BGIOSGA023614, BGIOSGA023616, BGIOSGA023618, BGIOSGA023620, BGIOSGA023621, BGIOSGA023623, BGIOSGA023626, BGIOSGA023627, BGIOSGA023630, BGIOSGA023632,
BGIOSGA023635, BGIOSGA023642, BGIOSGA023646, BGIOSGA023647, BGIOSGA023650, BGIOSGA023652, BGIOSGA023653, BGIOSGA023655, BGIOSGA023656, BGIOSGA023658, BGIOSGA023659, BGIOSGA023663, BGIOSGA023664, BGIOSGA023666, BGIOSGA023669, BGIOSGA023670, BGIOSGA023671, BGIOSGA023672, BGIOSGA023676, BGIOSGA023678, BGIOSGA023679, BGIOSGA023681, BGIOSGA023682, BGIOSGA023685, BGIOSGA023686,
BGIOSGA023687, BGIOSGA023688, BGIOSGA023689, BGIOSGA023697, BGIOSGA023699, BGIOSGA023703, BGIOSGA023707, BGIOSGA023709, BGIOSGA023710, BGIOSGA023711, BGIOSGA023727, BGIOSGA023729, BGIOSGA023730, BGIOSGA023733, BGIOSGA023735, BGIOSGA023737, BGIOSGA023738, BGIOSGA023742, BGIOSGA023745, BGIOSGA023747, BGIOSGA023750, BGIOSGA023751, BGIOSGA023754, BGIOSGA023755, BGIOSGA023759,
BGIOSGA023761, BGIOSGA023763, BGIOSGA023764, BGIOSGA023765, BGIOSGA023767, BGIOSGA023771, BGIOSGA023772, BGIOSGA023773, BGIOSGA023774, BGIOSGA023776, BGIOSGA023778, BGIOSGA023781, BGIOSGA023783, BGIOSGA023784, BGIOSGA023785, BGIOSGA023786, BGIOSGA023787, BGIOSGA023789, BGIOSGA023790, BGIOSGA023792, BGIOSGA023797, BGIOSGA023806, BGIOSGA023810, BGIOSGA023811, BGIOSGA023812,
BGIOSGA023813, BGIOSGA023814, BGIOSGA023817, BGIOSGA023819, BGIOSGA023823, BGIOSGA023824, BGIOSGA023825, BGIOSGA023828, BGIOSGA023833, BGIOSGA023834, BGIOSGA023835, BGIOSGA023840, BGIOSGA023844, BGIOSGA023845, BGIOSGA023846, BGIOSGA023847, BGIOSGA023851, BGIOSGA023853, BGIOSGA023855, BGIOSGA023857, BGIOSGA023859, BGIOSGA023860, BGIOSGA023863, BGIOSGA023864, BGIOSGA023866,
BGIOSGA023867, BGIOSGA023868, BGIOSGA023869, BGIOSGA023870, BGIOSGA023871, BGIOSGA023875, BGIOSGA023877, BGIOSGA023878, BGIOSGA023879, BGIOSGA023880, BGIOSGA023881, BGIOSGA023883, BGIOSGA023885, BGIOSGA023886, BGIOSGA023887, BGIOSGA023889, BGIOSGA023894, BGIOSGA023896, BGIOSGA023900, BGIOSGA023901, BGIOSGA023902, BGIOSGA023904, BGIOSGA023906, BGIOSGA023910, BGIOSGA023912,
BGIOSGA023913, BGIOSGA023917, BGIOSGA023918, BGIOSGA023920, BGIOSGA023921, BGIOSGA023922, BGIOSGA023924, BGIOSGA023927, BGIOSGA023930, BGIOSGA023931, BGIOSGA023934, BGIOSGA023936, BGIOSGA023939, BGIOSGA023940, BGIOSGA023941, BGIOSGA023942, BGIOSGA023949, BGIOSGA023950, BGIOSGA023958, BGIOSGA023962, BGIOSGA023963, BGIOSGA023966, BGIOSGA023967, BGIOSGA023968, BGIOSGA023970,
BGIOSGA023972, BGIOSGA023978, BGIOSGA023981, BGIOSGA023987, BGIOSGA023994, BGIOSGA023995, BGIOSGA023996, BGIOSGA023997, BGIOSGA024000, BGIOSGA024001, BGIOSGA024003, BGIOSGA024004, BGIOSGA024011, BGIOSGA024013, BGIOSGA024015, BGIOSGA024018, BGIOSGA024020, BGIOSGA024026, BGIOSGA024027, BGIOSGA024030, BGIOSGA024034, BGIOSGA024035, BGIOSGA024037, BGIOSGA024038, BGIOSGA024043,
BGIOSGA024045, BGIOSGA024049, BGIOSGA024050, BGIOSGA024051, BGIOSGA024053, BGIOSGA024054, BGIOSGA024056, BGIOSGA024057, BGIOSGA024059, BGIOSGA024060, BGIOSGA024061, BGIOSGA024062, BGIOSGA024067, BGIOSGA024072, BGIOSGA024073, BGIOSGA024074, BGIOSGA024076, BGIOSGA024078, BGIOSGA024081, BGIOSGA024083, BGIOSGA024085, BGIOSGA024087, BGIOSGA024089, BGIOSGA024092, BGIOSGA024094,
BGIOSGA024095, BGIOSGA024097, BGIOSGA024100, BGIOSGA024101, BGIOSGA024105, BGIOSGA024107, BGIOSGA024108, BGIOSGA024110, BGIOSGA024111, BGIOSGA024112, BGIOSGA024117, BGIOSGA024118, BGIOSGA024119, BGIOSGA024120, BGIOSGA024121, BGIOSGA024122, BGIOSGA024127, BGIOSGA024133, BGIOSGA024135, BGIOSGA024138, BGIOSGA024140, BGIOSGA024141, BGIOSGA024143, BGIOSGA024146, BGIOSGA024147,
BGIOSGA024148, BGIOSGA024149, BGIOSGA024150, BGIOSGA024152, BGIOSGA024160, BGIOSGA024172, BGIOSGA024173, BGIOSGA024175, BGIOSGA024178, BGIOSGA024185, BGIOSGA024188, BGIOSGA024190, BGIOSGA024193, BGIOSGA024196, BGIOSGA024198, BGIOSGA024202, BGIOSGA024203, BGIOSGA024204, BGIOSGA024206, BGIOSGA024207, BGIOSGA024213, BGIOSGA024215, BGIOSGA024220, BGIOSGA024221, BGIOSGA024223,
BGIOSGA024227, BGIOSGA024229, BGIOSGA024231, BGIOSGA024233, BGIOSGA024234, BGIOSGA024236, BGIOSGA024242, BGIOSGA024245, BGIOSGA024247, BGIOSGA024248, BGIOSGA024253, BGIOSGA024254, BGIOSGA024257, BGIOSGA024262, BGIOSGA024269, BGIOSGA024272, BGIOSGA024273, BGIOSGA024274, BGIOSGA024275, BGIOSGA024280, BGIOSGA024284, BGIOSGA024286, BGIOSGA024287, BGIOSGA024289, BGIOSGA024290
